Tryptophan metabolism - Aurantimonas sp. HBX-1
KEGG pathway aub00380
Organism: Aurantimonas sp. HBX-1 (Prokaryotes > Bacteria > Alphaproteobacteria > Aurantimonas)
The steps and any description are KEGG's general ones. This genome's genes are matched to them by orthology.
Only part of this genome's gene assignments is listed here.
Class: Metabolism > Amino acid metabolism

Reactions:
3-Hydroxyanthranilate => Cinnavalininate. 2 3-Hydroxyanthranilate + 4 Oxygen <=> Cinnavalininate + 2 Superoxide + 2 Hydrogen peroxide + 2 H+ (R02670, EC 1.11.1.6). Catalysed by catalase: LXB15_12240, LXB15_19510.
(Indol-3-yl)acetamide => Indole-3-acetate. (Indol-3-yl)acetamide + H2O <=> Indole-3-acetate + Ammonia (R03096, EC 3.5.1.4). Catalysed by amidase: LXB15_11920.
2-Oxoadipate => Glutaryl-CoA. 2-Oxoadipate + CoA + NAD+ <=> Glutaryl-CoA + CO2 + NADH + H+ (R01933, EC 1.2.1.-). Catalysed by dihydrolipoyl dehydrogenase: lpdA (LXB15_09015), lpdA (LXB15_17955), lpdA (LXB15_19705); 2-oxoglutarate dehydrogenase E2 component (dihydrolipoamide succinyltransferase): odhB (LXB15_19690).
Glutaryl-CoA => Crotonoyl-CoA. Glutaryl-CoA + Electron-transferring flavoprotein <=> Crotonoyl-CoA + Reduced electron-transferring flavoprotein + CO2 (R02488, EC 1.3.8.6). Catalysed by glutaryl-CoA dehydrogenase: LXB15_08025.
Crotonoyl-CoA => (S)-3-Hydroxybutanoyl-CoA. (S)-3-Hydroxybutanoyl-CoA <=> Crotonoyl-CoA + H2O (R03026, EC 4.2.1.17). Catalysed by enoyl-CoA hydratase: LXB15_05520; 3-hydroxyacyl-CoA dehydrogenase / enoyl-CoA hydratase / 3-hydroxybutyryl-CoA epimerase: LXB15_15840.
(S)-3-Hydroxybutanoyl-CoA => Acetoacetyl-CoA. (S)-3-Hydroxybutanoyl-CoA + NAD+ <=> Acetoacetyl-CoA + NADH + H+ (R01975, EC 1.1.1.35). Catalysed by 3-hydroxyacyl-CoA dehydrogenase / enoyl-CoA hydratase / 3-hydroxybutyryl-CoA epimerase: LXB15_15840.
Acetoacetyl-CoA => Acetyl-CoA. 2 Acetyl-CoA <=> CoA + Acetoacetyl-CoA (R00238, EC 2.3.1.9). Catalysed by acetyl-CoA C-acetyltransferase: LXB15_01320, LXB15_02185, LXB15_03410.
